Cationic antimicrobial peptide (CAMP) resistance - Amycolatopsis cynarae
KEGG pathway acyn01503
Organism: Amycolatopsis cynarae (Prokaryotes > Bacteria > Actinomycetota > Amycolatopsis)
The steps and any description are KEGG's general ones. This genome's genes are matched to them by orthology.
Only part of this genome's gene assignments is listed here.
Class: Human Diseases > Drug resistance: antimicrobial

Genes:
  ORV05_23160: N-acetylmuramoyl-L-alanine amidase [K01448; EC 3.5.1.28]
  ORV05_32900: N-acetylmuramoyl-L-alanine amidase [K01448; EC 3.5.1.28]
  ORV05_35055: N-acetylmuramoyl-L-alanine amidase [K01448; EC 3.5.1.28]
